EMBL GEMs Pseudomonas formosensis JCM 18415: 4 hydroxyphenylacetate catabolism
Organism: Pseudomonas formosensis JCM 18415
5 reactions and 2 genes.
The model file names no subsystems; reactions are grouped by the subsystem or pathway that their identifiers have in BiGG, VMH, KEGG or MetaCyc, so a group may be only a fragment of its pathway.

reaction | equation | compartment | EC | gene rule | PMID
4 hydroxyphenylacetate 3 monooxygenase nadh | H+ + NADH + O2 + 4-Hydroxyphenylacetate -> H2O + NAD+ + 3-4-Dihydroxyphenylacetate | cytosol | 1.14.14.9 | WP_090536720.1 | -
3 4 dihydroxyphenylacetate 2 3 dioxygenase | O2 + 3-4-Dihydroxyphenylacetate -> H+ + 2-Hydroxy-5-carboxymethylmuconate-Semialdehyde | cytosol | 1.13.11.15 | - | -
4 carboxy 2 hydroxymuconate 6 semialdehyde dehydrogenase | H2O + NAD+ + 2-Hydroxy-5-carboxymethylmuconate-Semialdehyde -> 2 H+ + NADH + 5-Carboxymethyl-2-hydroxymuconate | cytosol | 1.2.1.60 | - | -
5 carboxymethyl 2 hydroxymuconate delta isomerase | 5-Carboxymethyl-2-hydroxymuconate -> 5-Carboxy-2-oxohept-3-enedioate | cytosol | 5.3.3.10 | - | -
5 carboxy 2 oxohept 3 enedioate decarboxylation | H+ + 5-Carboxy-2-oxohept-3-enedioate -> CO2 + 2-Hydroxyhepta-2-4-dienedioate | cytosol | - | WP_090539129.1 | -

Genes: WP_090536720.1, WP_090539129.1